Glycogen biosynthesis in Mesobacillus campisalis

Class: Glycan biosynthesis. Proteins placed by automatic annotation (unreviewed entries).

Member: glucose-1-phosphate adenylyltransferase (EC 2.7.7.27). Genes: glgC (WQ57_20535, A0A0M2SR98), glgC (WQ57_13140, A0A0M2SVD9), glgC (WQ57_01275, A0A0M2T3U7)
  alpha-D-glucose 1-phosphate + ATP + H(+) = ADP-alpha-D-glucose + diphosphate [RHEA:12120]
Member: starch synthase (EC 2.4.1.21). Genes: glgA (WQ57_20545, A0A0M2SPM2)
  [(1->4)-alpha-D-glucosyl](n) + ADP-alpha-D-glucose = [(1->4)-alpha-D-glucosyl](n+1) + ADP + H(+) [RHEA:18189]
Other members. Genes: glgB (WQ57_20530, A0A0M2SUA7)
